Menaquinone biosynthesis in Candidatus Micrarchaeum A DKE

Genome GCF_016806735.1 (Other_Archaea); 2 of 12 orthologous groups present.

- MenH, 2-succinyl-6-hydroxy-2,4-cyclohexadiene-1-carboxylate synthase (COG0596; EC 4.2.99.20): Micr_RS01545 (WP_203134905.1, 257 aa), Micr_RS03150 (WP_203134231.1, 304 aa), Micr_RS03530 (WP_203134301.1, 253 aa)
  5-enolpyruvoyl-6-hydroxy-2-succinyl-cyclohex-3-ene-1-carboxylate = (1R,6R)-6-hydroxy-2-succinyl-cyclohexa-2,4-diene-1-carboxylate + pyruvate
- FadM, 1,4-dihydroxy-2-naphthoyl-CoA hydrolase (COG0824; EC 3.1.2.28): Micr_RS00330 (WP_203134686.1, 153 aa)
  1,4-dihydroxy-2-naphthoyl-CoA + H2O = 1,4-dihydroxy-2-naphthoate + CoA + H(+)
Not found in this genome: MenF (COG1169), MenD (COG1165), MenC (COG1441), MenE/FadK (COG0318), MenB (COG0447), MenA (COG1575), MqnA (COG1427), Add (COG1816), MtnN (COG0775), MqnD (COG2107)
